Ether lipid metabolism - Myxococcus sp. MxC21-1
KEGG pathway myx00565
Organism: Myxococcus sp. MxC21-1 (Prokaryotes > Bacteria > Myxococcota > Myxococcus)
Derived from the reference map by orthology, which does not show that the pathway is active here.
Class: Metabolism > Lipid metabolism

Reactions:
O-1-Alk-1-enyl-2-acyl-sn-glycero-3-phosphoethanolamine => 1-Alkenyl-2-acylglycerol. O-1-Alk-1-enyl-2-acyl-sn-glycero-3-phosphoethanolamine + H2O <=> 1-Alkenyl-2-acylglycerol + Ethanolamine phosphate (R07381, EC 3.1.4.3). Catalysed by phospholipase C: QEG98_34210.
Acylglycerone phosphate => O-Alkylglycerone phosphate. Acylglycerone phosphate + Long-chain alcohol <=> O-Alkylglycerone phosphate + Long-chain acid anion (R04311, EC 2.5.1.26). Catalysed by alkyldihydroxyacetonephosphate synthase: QEG98_09530.
